Pantothenate and CoA biosynthesis - Caproiciproducens sp. NJN-50
KEGG pathway capr00770
Organism: Caproiciproducens sp. NJN-50 (Prokaryotes > Bacteria > Clostridia > Caproiciproducens)
Genes are placed on KEGG's reference pathway by orthology. The organism may not use every step.
Only part of this genome's gene assignments is listed here.
Class: Metabolism > Metabolism of cofactors and vitamins

[Coenzyme A biosynthesis, pantothenate => CoA (module M00120, complete in this genome)]
1) Pantothenate => D-4'-Phosphopantothenate. ATP + Pantothenate <=> ADP + D-4'-Phosphopantothenate (R03018, EC 2.7.1.33). Catalysed by type III pantothenate kinase: EQM14_12930.
2) D-4'-Phosphopantothenate => (R)-4'-Phosphopantothenoyl-L-cysteine. CTP + D-4'-Phosphopantothenate + L-Cysteine <=> CMP + Diphosphate + (R)-4'-Phosphopantothenoyl-L-cysteine (R04231, EC 6.3.2.5). Catalysed by phosphopantothenate---cysteine ligase (CTP): EQM14_15685.
3) (R)-4'-Phosphopantothenoyl-L-cysteine => Pantetheine 4'-phosphate. (R)-4'-Phosphopantothenoyl-L-cysteine <=> Pantetheine 4'-phosphate + CO2 (R03269, EC 4.1.1.36). Catalysed by phosphopantothenoylcysteine decarboxylase: EQM14_15680.
4) Pantetheine 4'-phosphate <=> Dephospho-CoA. ATP + Pantetheine 4'-phosphate <=> Diphosphate + Dephospho-CoA (R03035, EC 2.7.7.3). Catalysed by pantetheine-phosphate adenylyltransferase: EQM14_10450.
5) Dephospho-CoA => CoA. ATP + Dephospho-CoA <=> ADP + CoA (R00130, EC 2.7.1.24). Catalysed by dephospho-CoA kinase: EQM14_06810.

[Further reactions]
- 2-Dehydropantoate <=> (R)-Pantoate. (R)-Pantoate + NADP+ <=> 2-Dehydropantoate + NADPH + H+ (R02472, EC 1.1.1.169). Catalysed by 2-dehydropantoate 2-reductase: EQM14_03135.
- L-Valine <=> 3-Methyl-2-oxobutanoic acid. L-Valine + 2-Oxoglutarate <=> 3-Methyl-2-oxobutanoic acid + L-Glutamate (R01214, EC 2.6.1.42). Catalysed by branched-chain amino acid aminotransferase: EQM14_07395.
- 3-Aminopropanal => beta-Alanine. 3-Aminopropanal + NAD+ + H2O <=> beta-Alanine + NADH + H+ (R00904, EC 1.2.1.3). Catalysed by aldehyde dehydrogenase (NAD+): EQM14_03370, EQM14_09465.
- Pantetheine 4'-phosphate <=> Dephospho-CoA. Dephospho-CoA + H2O <=> Pantetheine 4'-phosphate + AMP (R03036, EC 3.6.1.9). Catalysed by nucleoside triphosphate diphosphatase: EQM14_09555.
- Pyruvate => (S)-2-Acetolactate. (S)-2-Acetolactate + CO2 <=> 2 Pyruvate (R00226, EC 2.2.1.6). Catalysed by acetolactate synthase I/II/III large subunit: ilvB (EQM14_00230), EQM14_05340, ilvB (EQM14_14445); acetolactate synthase I/III small subunit: ilvN (EQM14_00235).
- (S)-2-Acetolactate => (R)-2,3-Dihydroxy-3-methylbutanoate. (R)-2,3-Dihydroxy-3-methylbutanoate + NADP+ <=> (S)-2-Acetolactate + NADPH + H+ (R04439, EC 1.1.1.86). Catalysed by ketol-acid reductoisomerase: ilvC (EQM14_00240).
- (R)-2,3-Dihydroxy-3-methylbutanoate => 3-Methyl-2-oxobutanoic acid. (R)-2,3-Dihydroxy-3-methylbutanoate <=> 3-Methyl-2-oxobutanoic acid + H2O (R04441, EC 4.2.1.9). Catalysed by dihydroxy-acid dehydratase: ilvD (EQM14_04415), ilvD (EQM14_07475), EQM14_13640.
- Pantetheine => Pantetheine 4'-phosphate. ATP + Pantetheine <=> ADP + Pantetheine 4'-phosphate (R02971, EC 2.7.1.33). Catalysed by type III pantothenate kinase: EQM14_12930.
- N-((R)-Pantothenoyl)-L-cysteine => (R)-4'-Phosphopantothenoyl-L-cysteine. ATP + N-((R)-Pantothenoyl)-L-cysteine <=> ADP + (R)-4'-Phosphopantothenoyl-L-cysteine (R04391, EC 2.7.1.33). Catalysed by type III pantothenate kinase: EQM14_12930.

[Modules complete in this genome]
- Valine/isoleucine biosynthesis, pyruvate => valine / 2-oxobutanoate => isoleucine (M00019)
- Coenzyme A biosynthesis, pantothenate => CoA (M00120)
